Urea cycle in Velazquezella soli

Class: Nitrogen metabolism. Proteins placed by automatic annotation (unreviewed entries).

Sub-pathway: L-ornithine and urea from L-arginine
Step 1 of 1: arginase (EC 3.5.3.1). Genes: F4695_002244 (A0A7X0MT58)
  L-arginine + H2O = urea + L-ornithine [RHEA:20569]
